DNA damage response > nucleotide excision repair (NER) > multi-functional TFIIh complex > core module > subunit TFB1
Glycine max, MapMan bin assignment (MapMan store resource 533)

Identifier: 14.6.3.2.4
Parent bin: DNA damage response > nucleotide excision repair (NER) > multi-functional TFIIh complex > core module

Genes assigned to this bin (2):
- LOC100776016 (general transcription and DNA repair factor IIH subunit TFB1-1)
- LOC100811780 (general transcription and DNA repair factor IIH subunit TFB1-1)
